Pathway: Cationic antimicrobial peptide (CAMP) resistance - Acinetobacter wanghuae
KEGG pathway awg01503
Organism: Acinetobacter wanghuae (Prokaryotes > Bacteria > other Gammaproteobacteria > Acinetobacter)
Projected from a reference pathway through KEGG orthologs, so not all of it need apply to this organism.
Class: Human Diseases > Drug resistance: antimicrobial

[Interactions and regulation (reference wiring, genes placed by orthology)]
  GFH30_09660 [acrA] binds GFH30_09295 [acrB]/GFH30_09665 [acrB].
  The complex of GFH30_09660 [acrA] + GFH30_09295 [acrB]/GFH30_09665 [acrB] binds GFH30_12100 [tolC].
  lpxA activates KDO2-lipid A.

[Genes]
  GFH30_08735: Do family serine endopeptidase [K04771; EC 3.4.21.107]
  GFH30_00240: thioredoxin domain-containing protein [K03673; EC 1.8.4.15]
  GFH30_00095: peptidylprolyl isomerase A [K03767; EC 5.2.1.8]
  GFH30_09660: efflux RND transporter periplasmic adaptor subunit [K03585]
  GFH30_09295: multidrug efflux RND transporter permease subunit [K18138]
  GFH30_09665: efflux RND transporter permease subunit [K18138]
  GFH30_12100: TolC family outer membrane protein [K12340]
  lpxA (GFH30_05785): acyl-ACP--UDP-N-acetylglucosamine O-acyltransferase [K00677; EC 2.3.1.129]
